# Protein processing in endoplasmic reticulum - Arachis hypogaea (peanut)
KEGG pathway ahf04141
Organism: Arachis hypogaea (peanut) (Eukaryotes > Plants > Eudicots > Pea family)
Projected from a reference pathway through KEGG orthologs, so not all of it need apply to this organism.
Class: Genetic Information Processing > Folding, sorting and degradation

[Interactions and regulation (reference wiring, genes placed by orthology)]
* 112755365 [ERO1L] activates 112703673 [PDIA1] group (112703673 [PDIA1], 112706050 [PDIA1], 112706790 [PDIA1], 112720268 [PDIA1], 112736513 [PDIA1], 112762595 [PDIA1], 112770880 [PDIA1], 112770927 [PDIA1], 112786143 [PDIA1], 112789998 [PDIA1], 112698061 [PDIA6], 112702275 [PDIA6], 112727518 [PDIA6], 112756748 [PDIA6], 112764953 [PDIA6], 112789645 [PDIA6]).
* 112705911 [BCAP31] group (112705911 [BCAP31], 112706988 [BCAP31], 112722880 [BCAP31], 112741235 [BCAP31], 112789591 [BCAP31]) binds the complex of 112755034 [SSR2] + 112772836 [SEC61A] group (112772836 [SEC61A], 112706776 [SEC61B], 112728175 [SEC61B], 112751769 [SEC61B], 112704007 [SEC61G], 112711929 [SEC61G], 112728087 [SEC61G], 112772049 [SEC61G], 112776364 [SEC61G], 112796361 [SEC61G]).
* 112734171 [UBXN6] binds 112754103 [VCP]/112785906 [VCP]/112790018 [VCP].
* 112695882 [NPLOC4]/112756341 [NPLOC4] binds 112754103 [VCP]/112785906 [VCP]/112790018 [VCP] and 112734184 [UFD1].

[Genes]
* 112734839: mannosyl-oligosaccharide glucosidase GCS1 [K01228; EC 3.2.1.106]
* 112792583: mannosyl-oligosaccharide glucosidase GCS1 [K01228; EC 3.2.1.106]
* 112697483: mannosyl-oligosaccharide 1,2-alpha-mannosidase MNS2 [K01230; EC 3.2.1.113]
* 112709676: mannosyl-oligosaccharide 1,2-alpha-mannosidase MNS1 [K01230; EC 3.2.1.113]
* 112722161: mannosyl-oligosaccharide 1,2-alpha-mannosidase MNS2 [K01230; EC 3.2.1.113]
* 112775212: mannosyl-oligosaccharide 1,2-alpha-mannosidase MNS1 [K01230; EC 3.2.1.113]
* 112695439: peptide-N(4)-(N-acetyl-beta- glucosaminyl)asparagine amidase [K01456; EC 3.5.1.52]
* 112758258: peptide-N(4)-(N-acetyl-beta- glucosaminyl)asparagine amidase isoform X1 [K01456; EC 3.5.1.52]
* 112695277: SKP1-like protein 11 isoform X1 [K03094]
* 112696148: SKP1-like protein 11 [K03094]
* 112702924: SKP1-like protein 13 [K03094]
* 112719625: SKP1-like protein 1B [K03094]
* 112719800: SKP1-like protein 1B [K03094]
* 112720112: E3 ubiquitin ligase complex SCF subunit sconC [K03094]
* 112743292: SKP1-like protein 12 [K03094]
* 112744447: SKP1-like protein 1B [K03094]
* 112747708: SKP1-like protein 1B [K03094]
* 112756543: SKP1-like protein 11 [K03094]
* 112756869: SKP1-like protein 11 [K03094]
* 112758517: SKP1-like protein 11 isoform X1 [K03094]
* 112772539: SKP1-like protein 13 [K03094]
* 112791237: SKP1-like protein 11 isoform X1 [K03094]
* 112795342: SKP1-like protein 11 [K03094]
* 112795574: SKP1-like protein 1B [K03094]
* 112796830: SKP1-like protein 1B [K03094]
* 112800315: SKP1-like protein 1B [K03094]
* 112800551: SKP1-like protein 1A [K03094]
* 140172840: SKP1-like protein 11 [K03094]
* 112786725: eukaryotic translation initiation factor 2 subunit alpha homolog [K03237]
* 112699881: heat shock 70 kDa protein [K03283]
* 112703814: heat shock 70 kDa protein 5 [K03283]
* 112708409: probable mediator of RNA polymerase II transcription subunit 37c [K03283]
* 112708758: heat shock cognate 70 kDa protein-like [K03283]
* 112709713: heat shock 70 kDa protein [K03283]
* 112710086: heat shock cognate 70 kDa protein-like [K03283]
* 112714399: heat shock 70 kDa protein [K03283]
* 112723452: heat shock 70 kDa protein [K03283]
* 112736623: heat shock cognate 70 kDa protein 2 [K03283]
* 112740932: stromal 70 kDa heat shock-related protein, chloroplastic [K03283]
* 112741067: stromal 70 kDa heat shock-related protein, chloroplastic [K03283]
* 112743115: probable mediator of RNA polymerase II transcription subunit 37c [K03283]
* 112743455: heat shock cognate 70 kDa protein-like [K03283]
* 112743456: heat shock cognate 70 kDa protein-like [K03283]
* 112744863: probable mediator of RNA polymerase II transcription subunit 37c [K03283]
* 112744868: heat shock 70 kDa protein 18-like isoform X1 [K03283]
* 112744870: heat shock 70 kDa protein 18-like [K03283]
* 112744871: heat shock cognate 70 kDa protein 2-like [K03283]
* 112744879: heat shock cognate 70 kDa protein 2-like [K03283]
* 112744882: probable mediator of RNA polymerase II transcription subunit 37c [K03283]
* 112744893: heat shock 70 kDa protein 4-like [K03283]
* 112744896: heat shock cognate 70 kDa protein-like [K03283]
* 112758901: probable mediator of RNA polymerase II transcription subunit 37c [K03283]
* 112763553: heat shock cognate 70 kDa protein-like [K03283]
* 112769141: heat shock cognate 70 kDa protein-like [K03283]
* 112771057: heat shock 70 kDa protein 5 [K03283]
* 112775334: heat shock 70 kDa protein [K03283]
* 112776454: heat shock cognate 70 kDa protein-like [K03283]
* 112776455: heat shock cognate 70 kDa protein-like [K03283]
* 112777511: heat shock cognate 70 kDa protein-like [K03283]
* 112777512: heat shock cognate 70 kDa protein-like [K03283]
* 112784773: heat shock 70 kDa protein [K03283]
* 112784921: heat shock cognate 70 kDa protein [K03283]
* 112786622: heat shock cognate 70 kDa protein-like [K03283]
* 112787536: heat shock cognate 70 kDa protein 2 [K03283]
* 112795483: heat shock cognate 70 kDa protein-like [K03283]
* 112795484: heat shock cognate 70 kDa protein-like [K03283]
* 112795760: stromal 70 kDa heat shock-related protein, chloroplastic [K03283]
* 112798155: heat shock 70 kDa protein 18-like isoform X1 [K03283]
* 112798157: heat shock 70 kDa protein 18-like [K03283]
* 112798158: heat shock cognate 70 kDa protein 2-like [K03283]
* 112798159: heat shock cognate 70 kDa protein 2-like [K03283]
* 112798160: probable mediator of RNA polymerase II transcription subunit 37c [K03283]
* 112798162: probable mediator of RNA polymerase II transcription subunit 37c [K03283]
* 112798180: heat shock 70 kDa protein 4-like [K03283]
* 112798186: heat shock cognate 70 kDa protein-like [K03283]
* 112806020: probable mediator of RNA polymerase II transcription subunit 37c [K03283]
* 114924063: probable mediator of RNA polymerase II transcription subunit 37c [K03283]
* 114924064: probable mediator of RNA polymerase II transcription subunit 37c [K03283]
* 114925255: heat shock cognate 70 kDa protein-like [K03283]
* 114927610: heat shock cognate 70 kDa protein-like [K03283]
* 112704142: cullin-1 [K03347]
* 112704187: LOW QUALITY PROTEIN: cullin-1 [K03347]
* 112723064: cullin-1 [K03347]
* 112730640: cullin-1-like [K03347]
* 112736530: cullin-1-like [K03347]
* 112741766: cullin-1 [K03347]
* 112750673: cullin-1 [K03347]
* 112755654: cullin-1 isoform X2 [K03347]
* 112796451: cullin-1 [K03347]
* 112802575: cullin-1 [K03347]
* 112707013: RING-box protein 1a [K03868; EC 2.3.2.32]
* 112737543: RING-box protein 1a [K03868; EC 2.3.2.32]
* 112771395: RING-box protein 1a [K03868; EC 2.3.2.32]
* 112784986: uncharacterized protein isoform X1 [K03868; EC 2.3.2.32]
* 112789617: RING-box protein 1a [K03868; EC 2.3.2.32]
* 112701786: heat shock cognate protein 80 [K04079]
* 112711616: heat shock protein 83-like [K04079]
* 112720106: heat shock cognate protein 80 [K04079]
* 112732644: heat shock protein 83 [K04079]
* 112751856: heat shock protein 83 [K04079]
* 112766436: heat shock cognate protein 80 [K04079]
* 112790856: heat shock protein 83 [K04079]
* 112791373: heat shock cognate protein 80 [K04079]
* 112802917: heat shock protein 83 [K04079]
* 112747657: ubiquitin domain-containing protein DSK2b-like [K04523]
* 112800267: ubiquitin domain-containing protein DSK2b-like [K04523]
* 112735040: ubiquitin-conjugating enzyme E2 34 [K04554; EC 2.3.2.23]
* 112771103: ubiquitin-conjugating enzyme E2 34 [K04554; EC 2.3.2.23]
* 112707962: probable glucan 1,3-alpha-glucosidase [K05546; EC 3.2.1.207]
* 112772087: probable glucan 1,3-alpha-glucosidase [K05546; EC 3.2.1.207]
* 112705955: ubiquitin-conjugating enzyme E2 10 [K06689; EC 2.3.2.23]
* 112712546: ubiquitin-conjugating enzyme E2-17 kDa [K06689; EC 2.3.2.23]
* 112719862: ubiquitin-conjugating enzyme E2-17 kDa [K06689; EC 2.3.2.23]
* 112719863: ubiquitin-conjugating enzyme E2-17 kDa [K06689; EC 2.3.2.23]
* 112737006: ubiquitin-conjugating enzyme E2 28 [K06689; EC 2.3.2.23]
* 112767130: ubiquitin-conjugating enzyme E2 10 [K06689; EC 2.3.2.23]
* 112776546: ubiquitin-conjugating enzyme E2-17 kDa [K06689; EC 2.3.2.23]
* 112782795: ubiquitin-conjugating enzyme E2 5A [K06689; EC 2.3.2.23]
* 112789086: ubiquitin-conjugating enzyme E2 28 [K06689; EC 2.3.2.23]
* 112794299: ubiquitin-conjugating enzyme E2-17 kDa [K06689; EC 2.3.2.23]
* 112794320: ubiquitin-conjugating enzyme E2-17 kDa [K06689; EC 2.3.2.23]
* 112740902: dolichyl-diphosphooligosaccharide--protein glycosyltransferase subunit STT3A [K07151; EC 2.4.99.18]
* 112751500: dolichyl-diphosphooligosaccharide--protein glycosyltransferase subunit STT3B-like [K07151; EC 2.4.99.18]
* 112751502: dolichyl-diphosphooligosaccharide--protein glycosyltransferase subunit STT3B-like [K07151; EC 2.4.99.18]
* 112795620: dolichyl-diphosphooligosaccharide--protein glycosyltransferase subunit STT3A [K07151; EC 2.4.99.18]
* 112801869: dolichyl-diphosphooligosaccharide--protein glycosyltransferase subunit STT3B [K07151; EC 2.4.99.18]
* 112704007: protein transport protein Sec61 subunit gamma-like [K07342]
* 112711929: protein transport protein Sec61 subunit gamma [K07342]
* 112728087: protein transport protein Sec61 subunit gamma [K07342]
* 112772049: protein transport protein Sec61 subunit gamma-like [K07342]
* 112776364: protein transport protein Sec61 subunit gamma [K07342]
* 112796361: protein transport protein Sec61 subunit gamma-like [K07342]
* 112719703: membrane-bound transcription factor site-2 protease homolog isoform X1 [K07765; EC 3.4.24.85]
* 112796232: membrane-bound transcription factor site-2 protease homolog [K07765; EC 3.4.24.85]
* 112703364: small COPII coat GTPase SAR1A [K07953; EC 3.6.5.-]
* 112723151: small COPII coat GTPase SAR1A [K07953; EC 3.6.5.-]
* 112741673: small COPII coat GTPase SAR1A [K07953; EC 3.6.5.-]
* 112732953: calnexin homolog [K08054]
* 112732959: calnexin homolog [K08054]
* 112791017: calnexin homolog [K08054]
* 112791027: calnexin homolog [K08054]
* 112710750: calreticulin [K08057]
* 112736797: calreticulin-3 [K08057]
* 112744288: calreticulin-3 [K08057]
* 112775527: calreticulin [K08057]
* 112788888: calreticulin-3 [K08057]
* 112797595: calreticulin-3 isoform X1 [K08057]
* 112738107: subtilisin-like protease SBT6.1 isoform X1 [K08653; EC 3.4.21.112]
* 112790245: subtilisin-like protease SBT6.1 [K08653; EC 3.4.21.112]
* 112747634: serine\/threonine-protein kinase\/endoribonuclease IRE1a-like isoform X1 [K08852; EC 2.7.11.1, 3.1.26.-]
* 112782448: serine\/threonine-protein kinase\/endoribonuclease IRE1a isoform X1 [K08852; EC 2.7.11.1, 3.1.26.-]
* 112797394: serine\/threonine-protein kinase\/endoribonuclease IRE1a isoform X1 [K08852; EC 2.7.11.1, 3.1.26.-]
* 112800242: serine\/threonine-protein kinase\/endoribonuclease IRE1a-like isoform X1 [K08852; EC 2.7.11.1, 3.1.26.-]
* 112706776: uncharacterized protein [K09481]
* 112728175: protein transport protein Sec61 subunit beta [K09481]
* 112751769: protein transport protein Sec61 subunit beta [K09481]
* 112740880: heat shock 70 kDa protein 17 [K09486]
* 112795601: heat shock 70 kDa protein 17 [K09486]
* 112701743: heat shock protein 90-6, mitochondrial [K09487]
* 112705649: endoplasmin homolog [K09487]
* 112750455: heat shock protein 90-5, chloroplastic [K09487]
* 112764140: heat shock protein 90-6, mitochondrial [K09487]
* 112766690: endoplasmin homolog [K09487]
* 112802747: heat shock protein 90-5, chloroplastic [K09487]
* 112695533: luminal-binding protein 5 [K09490; EC 5.6.1.10]
* 112732399: luminal-binding protein [K09490; EC 5.6.1.10]
* 112732403: luminal-binding protein [K09490; EC 5.6.1.10]
* 112758327: luminal-binding protein 5 [K09490; EC 5.6.1.10]
* 112790730: luminal-binding protein [K09490; EC 5.6.1.10]
* 112790736: luminal-binding protein [K09490; EC 5.6.1.10]
* 112706967: dnaJ protein homolog [K09503]
* 112721892: dnaJ protein homolog ANJ1-like [K09503]
* 112726738: chaperone protein dnaJ A6 [K09503]
* 112735558: chaperone protein dnaJ A6 [K09503]
* 112737476: dnaJ protein homolog [K09503]
* 112772564: dnaJ protein homolog [K09503]
* 112789555: dnaJ protein homolog [K09503]
* 112695755: dnaJ protein ERDJ3B [K09517]
* 112710193: dnaJ protein ERDJ3B isoform X1 [K09517]
* 112758030: dnaJ protein ERDJ3B [K09517]
* 112777253: dnaJ protein ERDJ3B [K09517]
* 112707780: chaperone protein dnaJ 49 [K09518]
* 112741738: chaperone protein dnaJ 49 [K09518]
* 112782438: chaperone protein dnaJ 49 [K09518]
* 112796425: chaperone protein dnaJ 49 [K09518]
* 112696511: dnaJ protein P58IPK homolog [K09523]
* 112759141: dnaJ protein P58IPK homolog [K09523]
* 112738394: dnaJ protein ERDJ2A [K09540]
* 112790612: dnaJ protein ERDJ2A [K09540]
* 112710290: E3 ubiquitin-protein ligase CHIP [K09561; EC 2.3.2.27]
* 112776913: E3 ubiquitin-protein ligase CHIP [K09561; EC 2.3.2.27]
* 112727783: hsp70 nucleotide exchange factor FES1 [K09562]
* 112740894: nucleotide exchange factor SIL1 [K09562]
* 112740895: nucleotide exchange factor SIL1 [K09562]
* 112748190: hsp70 nucleotide exchange factor FES1 [K09562]
* 112795615: nucleotide exchange factor SIL1 [K09562]
* 112703673: protein disulfide isomerase-like 1-6 [K09580; EC 5.3.4.1]
* 112706050: protein disulfide-isomerase [K09580; EC 5.3.4.1]
* 112706790: protein disulfide isomerase-like 1-4 [K09580; EC 5.3.4.1]
* 112720268: protein disulfide-isomerase 5-2 [K09580; EC 5.3.4.1]
* 112736513: protein disulfide isomerase-like 1-4 [K09580; EC 5.3.4.1]
* 112762595: protein disulfide-isomerase [K09580; EC 5.3.4.1]
* 112770880: protein disulfide isomerase-like 1-6 [K09580; EC 5.3.4.1]
* 112770927: protein disulfide isomerase-like 1-4 [K09580; EC 5.3.4.1]
* 112786143: protein disulfide isomerase-like 1-4 isoform X1 [K09580; EC 5.3.4.1]
* 112789998: protein disulfide-isomerase 5-2 [K09580; EC 5.3.4.1]
* 112698061: probable protein disulfide-isomerase A6 [K09584; EC 5.3.4.1]
* 112702275: protein disulfide isomerase-like 2-3 [K09584; EC 5.3.4.1]
* 112727518: probable protein disulfide-isomerase A6 [K09584; EC 5.3.4.1]
* 112756748: probable protein disulfide-isomerase A6 [K09584; EC 5.3.4.1]
* 112764953: protein disulfide isomerase-like 2-3 [K09584; EC 5.3.4.1]
* 112789645: probable protein disulfide-isomerase A6 [K09584; EC 5.3.4.1]
* 112736620: ubiquitin-conjugating enzyme E2 7 [K10575; EC 2.3.2.23]
* 112787487: ubiquitin-conjugating enzyme E2 7 [K10575; EC 2.3.2.23]
* 112703292: ubiquitin-conjugating enzyme E2 32 [K10578; EC 2.3.2.23]
* 112723160: ubiquitin-conjugating enzyme E2 32 [K10578; EC 2.3.2.23]
* 112741655: ubiquitin-conjugating enzyme E2 32 [K10578; EC 2.3.2.23]
* 112796335: ubiquitin-conjugating enzyme E2 32 [K10578; EC 2.3.2.23]
* 112716457: probable ubiquitin conjugation factor E4 [K10597; EC 2.3.2.27]
* 112782606: probable ubiquitin conjugation factor E4 [K10597; EC 2.3.2.27]
* 112720587: ERAD-associated E3 ubiquitin-protein ligase HRD1B isoform X1 [K10601; EC 2.3.2.27]
* 112800817: ERAD-associated E3 ubiquitin-protein ligase HRD1B [K10601; EC 2.3.2.27]
* 112716896: E3 ubiquitin protein ligase RIN2 isoform X1 [K10636; EC 2.3.2.36]
* 112782705: E3 ubiquitin protein ligase RIN2 isoform X1 [K10636; EC 2.3.2.36]
* 112715626: probable E3 ubiquitin ligase SUD1 isoform X1 [K10661; EC 2.3.2.27]
* 112782979: probable E3 ubiquitin ligase SUD1 isoform X1 [K10661; EC 2.3.2.27]
* 112696128: uncharacterized protein [K10666; EC 2.3.2.27]
* 112707116: E3 ubiquitin-protein ligase RMA1H1 [K10666; EC 2.3.2.27]
* 112708262: uncharacterized protein [K10666; EC 2.3.2.27]
* 112714594: E3 ubiquitin-protein ligase RMA1H1 [K10666; EC 2.3.2.27]
* 112720397: uncharacterized protein [K10666; EC 2.3.2.27]
* 112737656: E3 ubiquitin-protein ligase RMA1H1 isoform X1 [K10666; EC 2.3.2.27]
* 112754986: uncharacterized protein [K10666; EC 2.3.2.27]
* 112765340: uncharacterized protein [K10666; EC 2.3.2.27]
* 112771045: E3 ubiquitin-protein ligase RMA1H1 [K10666; EC 2.3.2.27]
* 112784312: E3 ubiquitin-protein ligase RMA1H1 [K10666; EC 2.3.2.27]
* 112788915: uncharacterized protein [K10666; EC 2.3.2.27]
* 112789786: E3 ubiquitin-protein ligase RMA1H1 [K10666; EC 2.3.2.27]
* 112795525: ubiquitin receptor RAD23b [K10839]
* 112755365: endoplasmic reticulum oxidoreductin-2 [K10950; EC 1.8.4.-]
* 112772836: uncharacterized protein [K10956]
* 112727899: ataxin-3 homolog [K11863; EC 3.4.22.-]
* 112749413: ataxin-3 homolog [K11863; EC 3.4.22.-]
* 112720072: uncharacterized protein [K12275]
* 112705734: dolichyl-diphosphooligosaccharide--protein glycosyltransferase subunit 1A [K12666]
* 112712607: dolichyl-diphosphooligosaccharide--protein glycosyltransferase subunit 1B [K12666]
* 112764725: dolichyl-diphosphooligosaccharide--protein glycosyltransferase subunit DAD1 [K12668]
* 112755034: uncharacterized protein isoform X2 [K13250]
* 112754103: cell division cycle protein 48 homolog [K13525]
* 112785906: cell division cycle protein 48 homolog [K13525]
* 112790018: dolichol kinase EVAN isoform X1 [K13525]
* 112702454: 17.3 kDa class I heat shock protein [K13993]
* 112702455: 18.2 kDa class I heat shock protein [K13993]
* 112702456: 18.3 kDa class I heat shock protein [K13993]
* 112702458: 17.3 kDa class I heat shock protein [K13993]
* 112702548: 15.7 kDa heat shock protein, peroxisomal [K13993]
* 112706340: 17.7 kDa class II heat shock protein [K13993]
* 112706343: 17.9 kDa class II heat shock protein [K13993]
* 112710508: 17.4 kDa class III heat shock protein [K13993]
* 112710809: 17.3 kDa class I heat shock protein [K13993]
* 112711121: 22.0 kDa class IV heat shock protein [K13993]
* 112715676: small heat shock protein, chloroplastic [K13993]
* 112716713: class I heat shock protein [K13993]
* 112717455: 18.1 kDa class I heat shock protein-like [K13993]
* 112720256: small heat shock protein, chloroplastic [K13993]
* 112726447: 17.7 kDa class I heat shock protein-like [K13993]
* 112727038: 17.8 kDa class I heat shock protein-like [K13993]
* 112727850: class I heat shock protein [K13993]
* 112731650: 26.5 kDa heat shock protein, mitochondrial [K13993]
* 112733524: 17.3 kDa class I heat shock protein-like [K13993]
* 112733527: 17.3 kDa class I heat shock protein [K13993]
* 112733528: 17.3 kDa class I heat shock protein [K13993]
* 112733529: 18.5 kDa class I heat shock protein-like [K13993]
* 112736720: 18.5 kDa class I heat shock protein [K13993]
* 112737283: heat shock 22 kDa protein, mitochondrial isoform X1 [K13993]
* 112738307: 18.1 kDa class I heat shock protein [K13993]
* 112741202: 15.4 kDa class V heat shock protein [K13993]
* 112741611: 17.4 kDa class III heat shock protein-like [K13993]
* 112743469: 18.1 kDa class I heat shock protein-like [K13993]
* 112748981: class I heat shock protein [K13993]
* 112751647: 22.0 kDa class IV heat shock protein [K13993]
* 112751992: 16.9 kDa class I heat shock protein 2 [K13993]
* 112762818: 18.3 kDa class I heat shock protein [K13993]
* 112763681: 17.8 kDa class I heat shock protein-like [K13993]
* 112764191: 17.3 kDa class I heat shock protein [K13993]
* 112764612: 15.7 kDa heat shock protein, peroxisomal [K13993]
* 112765072: 17.9 kDa class II heat shock protein [K13993]
* 112765161: 18.2 kDa class I heat shock protein [K13993]
* 112766702: 17.3 kDa class I heat shock protein [K13993]
* 112766703: 17.3 kDa class I heat shock protein [K13993]
* 112767154: 17.6 kDa class II heat shock protein [K13993]
* 112772133: 17.3 kDa class I heat shock protein-like [K13993]
* 112774884: 18.1 kDa class I heat shock protein-like [K13993]
* 112776298: 22.0 kDa class IV heat shock protein [K13993]
* 112776340: 17.4 kDa class III heat shock protein [K13993]
* 112777158: 17.3 kDa class I heat shock protein [K13993]
* 112777350: 26.5 kDa heat shock protein, mitochondrial [K13993]
* 112784560: class I heat shock protein-like [K13993]
* 112784963: small heat shock protein, chloroplastic isoform X1 [K13993]
* 112786689: class I heat shock protein-like [K13993]
* 112788741: 18.2 kDa class I heat shock protein [K13993]
* 112789358: heat shock 22 kDa protein, mitochondrial isoform X1 [K13993]
* 112790074: small heat shock protein, chloroplastic isoform X1 [K13993]
* 112791495: 17.3 kDa class I heat shock protein [K13993]
* 112791496: 17.3 kDa class I heat shock protein [K13993]
* 112791497: 17.3 kDa class I heat shock protein [K13993]
* 112791499: 17.3 kDa class I heat shock protein [K13993]
* 112791502: 18.5 kDa class I heat shock protein-like [K13993]
* 112795900: 15.4 kDa class V heat shock protein [K13993]
* 112796855: 18.1 kDa class I heat shock protein [K13993]
* 112801738: 22.0 kDa class IV heat shock protein [K13993]
* 112803045: 16.9 kDa class I heat shock protein 2 [K13993]
* 112705911: uncharacterized protein isoform X1 [K14009]
* 112706988: uncharacterized protein [K14009]
* 112722880: uncharacterized protein isoform X1 [K14009]
* 112741235: uncharacterized protein [K14009]
* 112789591: uncharacterized protein [K14009]
* 112734171: plant UBX domain-containing protein 2 [K14011]
* 112695882: NPL4-like protein 2 [K14015]
* 112756341: NPL4-like protein 2 [K14015]
* 112734184: uncharacterized protein [K14016]
* 112711850: probable dolichyl-diphosphooligosaccharide--protein glycosyltransferase subunit 3B [K19478]
* 112775341: probable dolichyl-diphosphooligosaccharide--protein glycosyltransferase subunit 3B [K19478]
* 112714314: mannosyl-oligosaccharide 1,2-alpha-mannosidase MNS3 isoform X1 [K23741; EC 3.2.1.209]
* 112785361: mannosyl-oligosaccharide 1,2-alpha-mannosidase MNS3 isoform X1 [K23741; EC 3.2.1.209]
* 112790325: oligosaccharyltransferase complex subunit OSTC [K26501]
* 112723633: uncharacterized protein [K26502]
* 112706029: uncharacterized protein [K28202]
